3-deoxy-D-manno-octulosonate biosynthesis in Candidatus Jettenia caeni

Class: Carbohydrate biosynthesis. Proteins placed by automatic annotation (unreviewed entries).

Sub-pathway: 3-deoxy-D-manno-octulosonate from D-ribulose 5-phosphate
Step 2 of 3: 3-deoxy-8-phosphooctulonate synthase (EC 2.5.1.55). Genes: kdsA (KSU1_C1245, I3IM96)
  D-arabinose 5-phosphate + phosphoenolpyruvate + H2O = 3-deoxy-alpha-D-manno-2-octulosonate-8-phosphate + phosphate [RHEA:14053]
